Dimethylallyl diphosphate biosynthesis in Rubrivivax rivuli

Class: Isoprenoid biosynthesis. Proteins placed by automatic annotation (unreviewed entries).

Sub-pathway: dimethylallyl diphosphate from (2E)-4-hydroxy-3-methylbutenyl diphosphate
Step 1 of 1: 4-hydroxy-3-methylbut-2-enyl diphosphate reductase (EC 1.17.7.4). Genes: ispH (EOE66_12680, A0A437RFX5)
  dimethylallyl diphosphate + 2 oxidized [2Fe-2S]-[ferredoxin] + H2O = (2E)-4-hydroxy-3-methylbut-2-enyl diphosphate + 2 reduced [2Fe-2S]-[ferredoxin] + 2 H(+) [RHEA:24825]
  isopentenyl diphosphate + 2 oxidized [2Fe-2S]-[ferredoxin] + H2O = (2E)-4-hydroxy-3-methylbut-2-enyl diphosphate + 2 reduced [2Fe-2S]-[ferredoxin] + 2 H(+) [RHEA:24488]
